Pathway: Biosynthesis of various plant secondary metabolites - Sulfurimonas diazotrophicus
KEGG pathway sdiz00999
Organism: Sulfurimonas diazotrophicus (Prokaryotes > Bacteria > Campylobacterota > Sulfurimonas)
Projected from a reference pathway through KEGG orthologs, so not all of it need apply to this organism.
Only part of this genome's gene assignments is listed here.
Class: Metabolism > Biosynthesis of other secondary metabolites

## Reactions
- L-Methionine => S-Adenosyl-L-methionine. Orthophosphate + Diphosphate + S-Adenosyl-L-methionine <=> ATP + L-Methionine + H2O (R00177, EC 2.5.1.6). Catalysed by S-adenosylmethionine synthetase: metK (WCY31_03140).
